EMBL GEMs Novosphingobium rosa NBRC 15208: Glutamate metabolism
Organism: Novosphingobium rosa NBRC 15208
4 reactions and 7 genes.
The model file names no subsystems; reactions are grouped by the subsystem or pathway that their identifiers have in BiGG, VMH, KEGG or MetaCyc, so a group may be only a fragment of its pathway.

1. Glutamine synthetase (GLNS), EC 6.3.1.2
   ATP + L-Glutamate + Ammonium => ADP + L-Glutamine + H+ + Phosphate  (cytosol)
   Genes: WP_068084431.1 or WP_068090631.1

2. Glutaminase (GLUN), EC 6.3.5.5
   L-Glutamine + H2O => L-Glutamate + Ammonium  (cytosol)
   Genes: WP_068088421.1 or WP_084455175.1

3. Glutamate dehydrogenase  NAD (GLUDxi), EC 1.4.1.4
   L-Glutamate + H2O + NAD+ => 2-Oxoglutarate + H+ + NADH + Ammonium  (cytosol)
   Genes: WP_068088703.1

4. Glutamate synthase (NADPH) (GLUSy), EC 1.4.1.13
   2-Oxoglutarate + L-Glutamine + H+ + NADPH => 2 L-Glutamate + NADP+  (cytosol)
   Genes: WP_068092290.1 and WP_068092293.1

Genes: WP_068084431.1, WP_068090631.1, WP_068088703.1, WP_068088421.1, WP_084455175.1, WP_068092290.1, WP_068092293.1